Coenzyme F0 biosynthesis in Halobaculum gomorrense

Class: Cofactor biosynthesis. Proteins placed by automatic annotation (unreviewed entries).

Member: 7,8-didemethyl-8-hydroxy-5-deazariboflavin synthase (EC 4.3.1.32). Genes: cofG (SAMN05443636_1125, A0A1M5MRW1)
  5-amino-5-(4-hydroxybenzyl)-6-(D-ribitylimino)-5,6-dihydrouracil + S-adenosyl-L-methionine = 7,8-didemethyl-8-hydroxy-5-deazariboflavin + 5'-deoxyadenosine + L-methionine + NH4(+) + H(+) [RHEA:55204]
